# Nucleotide metabolism > deoxynucleotides > salvage pathway > thymidylate kinase

Organism: Secale cereale
Source: MapMan bin assignment (PLAZA 5.0)

Genes assigned to this bin (1):
- GWHGASIY010037

Identifier: 6.3.2.3
Parent bin: Nucleotide metabolism > deoxynucleotides > salvage pathway
